Ubiquinone and other terpenoid-quinone biosynthesis - Corynebacterium glutamicum ATCC 13032 (Bielefeld)
KEGG pathway cgb00130
Organism: Corynebacterium glutamicum ATCC 13032 (Bielefeld) (Prokaryotes > Bacteria > Actinomycetota > Corynebacterium)
Projected from a reference pathway through KEGG orthologs, so not all of it need apply to this organism.
Class: Metabolism > Metabolism of cofactors and vitamins

## Menaquinone biosynthesis, chorismate (+ polyprenyl-PP) => menaquinol (module M00116, partly present)
Step 1: Chorismate <=> Isochorismate (R01717, EC 5.4.4.2). Catalysed by isochorismate synthase: entC (cg1462).
Step 2: Isochorismate => 2-Succinyl-5-enolpyruvyl-6-hydroxy-3-cyclohexene-1-carboxylate. Isochorismate + 2-Oxoglutarate <=> 2-Succinyl-5-enolpyruvyl-6-hydroxy-3-cyclohexene-1-carboxylate + CO2 (R08165, EC 2.2.1.9). Catalysed by 2-succinyl-5-enolpyruvyl-6-hydroxy-3-cyclohexene-1-carboxylate synthase: menD (cg0552).
Step 3: 2-Succinyl-5-enolpyruvyl-6-hydroxy-3-cyclohexene-1-carboxylate => (1R,6R)-6-Hydroxy-2-succinylcyclohexa-2,4-diene-1-carboxylate. Reaction R08166. No gene is listed for this step.
Step 4: (1R,6R)-6-Hydroxy-2-succinylcyclohexa-2,4-diene-1-carboxylate => 2-Succinylbenzoate. 2-Succinylbenzoate + H2O <=> (1R,6R)-6-Hydroxy-2-succinylcyclohexa-2,4-diene-1-carboxylate (R04031, EC 4.2.1.113). Catalysed by o-succinylbenzoate synthase: menC (cg0551).
Step 5: 2-Succinylbenzoate => 2-Succinylbenzoyl-CoA. ATP + 2-Succinylbenzoate + CoA <=> AMP + Diphosphate + 2-Succinylbenzoyl-CoA (R04030, EC 6.2.1.26). Catalysed by o-succinylbenzoate---CoA ligase: menE (cg0533).
Step 6: 2-Succinylbenzoyl-CoA <=> 1,4-Dihydroxy-2-naphthoyl-CoA. 2-Succinylbenzoyl-CoA <=> 1,4-Dihydroxy-2-naphthoyl-CoA + H2O (R07263, EC 4.1.3.36). Catalysed by naphthoate synthase: menB (cg0548).
Step 7: 1,4-Dihydroxy-2-naphthoyl-CoA => 1,4-Dihydroxy-2-naphthoate. Reaction R07262. No gene is listed for this step.
Step 8: 1,4-Dihydroxy-2-naphthoate + all-trans-Polyprenyl diphosphate => Demethylmenaquinol. all-trans-Polyprenyl diphosphate + 1,4-Dihydroxy-2-naphthoate <=> Demethylmenaquinol + Diphosphate + CO2 (R10757, EC 2.5.1.74). Catalysed by 1,4-dihydroxy-2-naphthoate polyprenyltransferase: menA (cg0531).
Step 9: Demethylmenaquinol => Menaquinol. Demethylmenaquinol + S-Adenosyl-L-methionine <=> Menaquinol + S-Adenosyl-L-homocysteine (R09736, EC 2.1.1.163). Catalysed by demethylmenaquinone methyltransferase / 2-methoxy-6-polyprenyl-1,4-benzoquinol methylase: ubiE (cg0556).

## Further reactions
* 2-Methoxy-6-all-trans-polyprenyl-1,4-benzoquinol => 5-Methoxy-2-methyl-3-(all-trans-polyprenyl)benzene-1,4-diol. S-Adenosyl-L-methionine + 2-Methoxy-6-all-trans-polyprenyl-1,4-benzoquinol <=> S-Adenosyl-L-homocysteine + 5-Methoxy-2-methyl-3-(all-trans-polyprenyl)benzene-1,4-diol (R09737, EC 2.1.1.201). Catalysed by demethylmenaquinone methyltransferase / 2-methoxy-6-polyprenyl-1,4-benzoquinol methylase: ubiE.
* Phylloquinone => Phylloquinol. Phylloquinone + NADH + H+ <=> Phylloquinol + NAD+ (R03816, EC 1.6.5.2). Catalysed by NAD(P)H dehydrogenase (quinone): cg1553.
* Menaquinone => Menaquinol. Menaquinone + H+ + NADH <=> Menaquinol + NAD+ (R02964, EC 1.6.5.2). Catalysed by NAD(P)H dehydrogenase (quinone): cg1553.
* 2-Polyprenyl-6-methoxy-1,4-benzoquinone + S-Adenosyl-L-methionine <=> 2-Polyprenyl-3-methyl-6-methoxy-1,4-benzoquinone + S-Adenosyl-L-homocysteine (R08774). Catalysed by demethylmenaquinone methyltransferase / 2-methoxy-6-polyprenyl-1,4-benzoquinol methylase: ubiE.
